A KEGG organism pathway
Organism: Microbacterium caowuchunii (Prokaryotes > Bacteria > Actinomycetota > Microbacterium)
Derived from the reference map by orthology, which does not show that the pathway is active here.

Genes
* F6J84_00630: 16S ribosomal RNA [K01977]
* F6J84_09935: 16S ribosomal RNA [K01977]
* F6J84_00635: 23S ribosomal RNA [K01980]
* F6J84_09930: 23S ribosomal RNA [K01980]
* rrf (F6J84_00640): 5S ribosomal RNA [K01985]
* rrf (F6J84_09925): 5S ribosomal RNA [K01985]
* F6J84_08955: 30S ribosomal protein S1 [K02945]
* rpsB (F6J84_06865): 30S ribosomal protein S2 [K02967]
* rpsC (F6J84_02210): 30S ribosomal protein S3 [K02982]
* rpsD (F6J84_07955): 30S ribosomal protein S4 [K02986]
* F6J84_02260: 30S ribosomal protein S5 [K02988]
* F6J84_15225: 30S ribosomal protein S6 [K02990]
* rpsG (F6J84_02065): 30S ribosomal protein S7 [K02992]
* rpsH (F6J84_02245): 30S ribosomal protein S8 [K02994]
* rpsI (F6J84_12405): 30S ribosomal protein S9 [K02996]
* rpsJ (F6J84_02175): 30S ribosomal protein S10 [K02946]
* rpsK (F6J84_02310): 30S ribosomal protein S11 [K02948]
* F6J84_02060: 30S ribosomal protein S12 [K02950]
* rpsM (F6J84_02305): 30S ribosomal protein S13 [K02952]
* rpsN (F6J84_15030): 30S ribosomal protein S14 [K02954]
* rpsO (F6J84_10390): 30S ribosomal protein S15 [K02956]
* F6J84_06780: 30S ribosomal protein S16 [K02959]
* rpsQ (F6J84_02225): 30S ribosomal protein S17 [K02961]
* rpsR (F6J84_15215): 30S ribosomal protein S18 [K02963]
* rpsS (F6J84_02200): 30S ribosomal protein S19 [K02965]
* F6J84_08600: 30S ribosomal protein S20 [K02968]
* F6J84_03340: 50S ribosomal protein L1 [K02863]
* rplB (F6J84_02195): 50S ribosomal protein L2 [K02886]
* F6J84_02180: 50S ribosomal protein L3 [K02906]
* rplD (F6J84_02185): 50S ribosomal protein L4 [K02926]
* rplE (F6J84_02240): 50S ribosomal protein L5 [K02931]
* F6J84_02250: 50S ribosomal protein L6 [K02933]
* F6J84_15210: 50S ribosomal protein L9 [K02939]
* F6J84_03385: 50S ribosomal protein L10 [K02864]
* rplK (F6J84_03335): 50S ribosomal protein L11 [K02867]
* F6J84_03390: 50S ribosomal protein L7/L12 [K02935]
* rplM (F6J84_12410): 50S ribosomal protein L13 [K02871]
* rplN (F6J84_02230): 50S ribosomal protein L14 [K02874]
* F6J84_02270: 50S ribosomal protein L15 [K02876]
* rplP (F6J84_02215): 50S ribosomal protein L16 [K02878]
* F6J84_02320: 50S ribosomal protein L17 [K02879]
* F6J84_02255: 50S ribosomal protein L18 [K02881]
* F6J84_06810: 50S ribosomal protein L19 [K02884]
* rplT (F6J84_10030): 50S ribosomal protein L20 [K02887]
* rplU (F6J84_08840): 50S ribosomal protein L21 [K02888]
* F6J84_02205: 50S ribosomal protein L22 [K02890]
* F6J84_02190: 50S ribosomal protein L23 [K02892]
* F6J84_02235: 50S ribosomal protein L24 [K02895]
* F6J84_05060: 50S ribosomal protein L25/general stress protein Ctc [K02897]
* F6J84_08835: 50S ribosomal protein L27 [K02899]
* rpmB (F6J84_15040): 50S ribosomal protein L28 [K02902]
* F6J84_02220: 50S ribosomal protein L29 [K02904]
* rpmD (F6J84_02265): 50S ribosomal protein L30 [K02907]
* F6J84_07430: type B 50S ribosomal protein L31 [K02909]
* rpmF (F6J84_06705): 50S ribosomal protein L32 [K02911]
* rpmG (F6J84_15035): 50S ribosomal protein L33 [K02913]
* F6J84_15360: 50S ribosomal protein L34 [K02914]
* rpmI (F6J84_10035): 50S ribosomal protein L35 [K02916]
* rpmJ (F6J84_02300): 50S ribosomal protein L36 [K02919]

The pathway described above: Ribosome - Microbacterium caowuchunii
KEGG pathway mcaw03010
Class: Genetic Information Processing > Translation
